Organism: Micromonas commoda
Source: MapMan bin assignment (PLAZA 5.0)

Genes assigned to this bin (1):
- MCO13G432

MapMan bin: Protein biosynthesis > ribosome biogenesis > rRNA biosynthesis > post-transcriptional rRNA modification > pseudouridylation > H/ACA small nucleolar ribonucleoprotein (snoRNP) rRNA pseudouridylation complex > pseudouridine synthase component Nap57/CBF5
Identifier: 17.1.1.2.2.1.1
Parent bin: Protein biosynthesis > ribosome biogenesis > rRNA biosynthesis > post-transcriptional rRNA modification > pseudouridylation > H/ACA small nucleolar ribonucleoprotein (snoRNP) rRNA pseudouridylation complex
